FMN biosynthesis in Micropruina glycogenica

Class: Cofactor biosynthesis. Proteins placed by automatic annotation (unreviewed entries).

Sub-pathway: FMN from riboflavin (ATP route)
Step 1 of 1: riboflavin kinase (EC 2.7.1.26); FAD synthase (EC 2.7.7.2). Genes: ribF (MPLG2_1939, A0A2N9JHU3)
  riboflavin + ATP = FMN + ADP + H(+) [RHEA:14357]
  FMN + ATP + H(+) = FAD + diphosphate [RHEA:17237]
